Pyridoxine 5'-phosphate biosynthesis in Kitasatospora atroaurantiaca

Class: Cofactor biosynthesis. Proteins placed by automatic annotation (unreviewed entries).

Sub-pathway: pyridoxine 5'-phosphate from D-erythrose 4-phosphate
Step 3 of 5: phosphoserine transaminase (EC 2.6.1.52). Genes: serC (FB465_4137, A0A561ETU9)
  O-phospho-L-serine + 2-oxoglutarate = 3-phosphooxypyruvate + L-glutamate [RHEA:14329]
  4-(phosphooxy)-L-threonine + 2-oxoglutarate = (R)-3-hydroxy-2-oxo-4-phosphooxybutanoate + L-glutamate [RHEA:16573]
